Pathway: GnRH signaling pathway - Zootoca vivipara (common lizard)
KEGG pathway zvi04912
Organism: Zootoca vivipara (common lizard) (Eukaryotes > Animals > Reptiles > Squamata)
Projected from a reference pathway through KEGG orthologs, so not all of it need apply to this organism.
Class: Organismal Systems > Endocrine system

Gonadotropin-releasing hormone (GnRH) secretion from the hypothalamus acts upon its receptor in the anterior pituitary to regulate the production and release of the gonadotropins, LH and FSH. The GnRHR is coupled to Gq/11 proteins to activate phospholipase C which transmits its signal to diacylglycerol (DAG) and inositol 1,4,5-trisphosphate (IP3). DAG activates the intracellular protein kinase C (PKC) pathway and IP3 stimulates release of intracellular calcium. In addition to the classical Gq/11, coupling of Gs is occasionally observed in a cell-specific fashion. Signaling downstream of protein kinase C (PKC) leads to transactivation of the epidermal growth factor (EGF) receptor and activation of mitogen-activated protein kinases (MAPKs), including extracellular-signal-regulated kinase (ERK), Jun N-terminal kinase (JNK) and p38 MAPK. Active MAPKs translocate to the nucleus, resulting in activation of transcription factors and rapid induction of early genes.

Interactions and regulation (reference wiring, genes placed by orthology):
  118079081 [GNRH] activates GNRHR/LOC118093011/LOC118093086.
  GNRHR/LOC118093011/LOC118093086 activates GNAS and 118077036 [GNAQ]/118086473 [GNA11].
  GNAS activates ADCY1 group (ADCY1, ADCY2, ADCY3, ADCY4, ADCY5, ADCY6, ADCY7, ADCY8, ADCY9).
  ADCY1 group is linked to PRKACA/PRKACB via 3',5'-Cyclic AMP.
  PRKACA/PRKACB activates ATF4 by phosphorylation.
  118077036 [GNAQ]/118086473 [GNA11] activates PLCB3 group (PLCB3, PLCB4, PLCB1, PLCB2).
  PLCB3 group is linked to ITPR1/ITPR2/ITPR3 via D-myo-Inositol 1,4,5-trisphosphate.
  PLCB3 group is linked to PRKCA/PRKCB/PRKCD via Diacylglycerol.
  ITPR1/ITPR2/ITPR3 is linked to CALM1 group (CALM1, CALM2, CALM3, CALML6, CALML4, 118076518 [CALM], 118077433 [CALM], 118091433 [CALM]) via Calcium cation.
  CALM1 group activates CAMK2A group (CAMK2A, CAMK2D, CAMK2G, CAMK2B).
  PRKCA/PRKCB/PRKCD acts indirectly on MAP3K1 group (MAP3K1, MAP3K2, MAP3K3, MAP3K4, 118091861 [MAP3K3]), MAPK7, PLA2G4F group (PLA2G4F, PLA2G4A, 118075436 [PLA2G4], 118083493 [PLA2G4], 118083547 [PLA2G4], 118083562 [PLA2G4], 118083572 [PLA2G4], 118083582 [PLA2G4], 118083588 [PLA2G4], 118083601 [PLA2G4], 118087182 [PLA2G4], 118087251 [PLA2G4], 118094147 [PLA2G4], 118094148 [PLA2G4], 118094149 [PLA2G4]), PLD1/PLD2, SRC, PTK2B and MMP14.
  PRKCA/PRKCB/PRKCD activates RAF1 by phosphorylation.
  MAP3K1 group activates MAP2K3/MAP2K6 by phosphorylation.
  MAP2K3/MAP2K6 activates MAPK14 group (MAPK14, MAPK13, MAPK11, MAPK12) by phosphorylation.
  MMP14 binds MMP2.
  MMP2 activates HBEGF.
  HBEGF activates EGFR.
  EGFR activates GRB2/118082777 [GRB2].
  GRB2/118082777 [GRB2] activates SOS2/SOS1.
  SOS2/SOS1 activates HRAS group (HRAS, KRAS, NRAS, 118094849 [KRAS]).
  HRAS group activates RAF1.
  RAF1 activates MAP2K1/MAP2K2 by phosphorylation.
  MAP2K1/MAP2K2 activates MAPK1/MAPK3 by phosphorylation.
  MAPK1/MAPK3 activates ELK1 and EGR1 by phosphorylation.
  SRC acts indirectly on CDC42.
  SRC activates EGFR by phosphorylation.
  SRC indirectly activates HRAS group.
  CDC42 acts indirectly on MAP3K1.
  MAP3K1 activates MAP2K4/MAP2K7 by phosphorylation.
  MAP2K4/MAP2K7 activates MAPK9/MAPK10/MAPK8 by phosphorylation.
  MAPK9/MAPK10/MAPK8 activates JUN by phosphorylation.

Genes:
  PLD1 (118094092): phospholipase D1 isoform X1 [K01115; EC 3.1.4.4]
  PLD2 (118094994): phospholipase D2 [K01115; EC 3.1.4.4]
  MMP2 (118087109): 72 kDa type IV collagenase [K01398; EC 3.4.24.24]
  118076518: calmodulin-1 [K02183]
  118077433: troponin C, skeletal muscle-like [K02183]
  CALM1 (118078175): calmodulin-1 isoform X1 [K02183]
  CALM2 (118083088): calmodulin-2 [K02183]
  CALM3 (118087100): calmodulin-3 [K02183]
  CALML6 (118087202): calmodulin-like protein 6 [K02183]
  118091433: calmodulin-like [K02183]
  CALML4 (118092532): calmodulin-like protein 4 [K02183]
  PRKCA (118079639): protein kinase C alpha type isoform X1 [K02677; EC 2.7.11.13]
  HRAS (118088586): GTPase HRas [K02833]
  SOS2 (118075410): son of sevenless homolog 2 [K03099]
  SOS1 (118083028): son of sevenless homolog 1 [K03099]
  GNRHR (118076215): gonadotropin-releasing hormone II receptor-like [K04280]
  LOC118093011 (118093011): gonadotropin-releasing hormone II receptor-like [K04280]
  LOC118093086 (118093086): gonadotropin-releasing hormone II receptor-like [K04280]
  PRKACA (118079980): cAMP-dependent protein kinase catalytic subunit alpha isoform X1 [K04345; EC 2.7.11.11]
  PRKACB (118088233): cAMP-dependent protein kinase catalytic subunit beta isoform X1 [K04345; EC 2.7.11.11]
  EGFR (118077665): epidermal growth factor receptor isoform X1 [K04361; EC 2.7.10.1]
  GRB2 (118079827): growth factor receptor-bound protein 2 [K04364]
  118082777: growth factor receptor-bound protein 2 [K04364]
  RAF1 (118080671): RAF proto-oncogene serine/threonine-protein kinase isoform X1 [K04366; EC 2.7.11.1]
  MAP2K1 (118092724): dual specificity mitogen-activated protein kinase kinase 1 [K04368; EC 2.7.12.2]
  MAP2K2 (118086608): dual specificity mitogen-activated protein kinase kinase 2 isoform X1 [K04369; EC 2.7.12.2]
  MAPK1 (118075832): mitogen-activated protein kinase 1 [K04371; EC 2.7.11.24]
  MAPK3 (118094794): mitogen-activated protein kinase 3 [K04371; EC 2.7.11.24]
  ATF4 (118090901): cyclic AMP-dependent transcription factor ATF-4 [K04374]
  ELK1 (118075494): ETS domain-containing protein Elk-1 isoform X1 [K04375]
  CDC42 (118086883): cell division control protein 42 homolog isoform X1 [K04393]
  MAP3K1 (118077342): mitogen-activated protein kinase kinase kinase 1 isoform X1 [K04416; EC 2.7.11.25]
  MAP3K2 (118091365): mitogen-activated protein kinase kinase kinase 2 [K04420; EC 2.7.11.25]
  118091861: mitogen-activated protein kinase kinase kinase 3-like [K04421; EC 2.7.11.25]
  MAP3K3 (118094234): mitogen-activated protein kinase kinase kinase 3 [K04421; EC 2.7.11.25]
  MAP3K4 (118081954): mitogen-activated protein kinase kinase kinase 4 isoform X1 [K04428; EC 2.7.11.25]
  MAP2K4 (118079904): dual specificity mitogen-activated protein kinase kinase 4 isoform X1 [K04430; EC 2.7.12.2]
  MAP2K7 (118079984): dual specificity mitogen-activated protein kinase kinase 7 isoform X1 [K04431; EC 2.7.12.2]
  MAP2K3 (118092693): dual specificity mitogen-activated protein kinase kinase 3 isoform X1 [K04432; EC 2.7.12.2]
  MAP2K6 (118079658): dual specificity mitogen-activated protein kinase kinase 6 isoform X1 [K04433; EC 2.7.12.2]
  MAPK9 (118080395): mitogen-activated protein kinase 9 isoform X1 [K04440; EC 2.7.11.24]
  MAPK10 (118084127): mitogen-activated protein kinase 10 [K04440; EC 2.7.11.24]
  MAPK8 (118096231): mitogen-activated protein kinase 8 isoform X1 [K04440; EC 2.7.11.24]
  MAPK14 (118088107): mitogen-activated protein kinase 14 isoform X1 [K04441; EC 2.7.11.24]
  MAPK13 (118088847): mitogen-activated protein kinase 13 isoform X1 [K04441; EC 2.7.11.24]
  MAPK11 (118090805): mitogen-activated protein kinase 11 isoform X1 [K04441; EC 2.7.11.24]
  MAPK12 (118091073): mitogen-activated protein kinase 12 isoform X1 [K04441; EC 2.7.11.24]
  JUN (118089100): transcription factor AP-1 [K04448]
  MAPK7 (118094142): mitogen-activated protein kinase 7 [K04464; EC 2.7.11.24]
  CAMK2A (118080422): calcium/calmodulin-dependent protein kinase type II subunit alpha isoform X1 [K04515; EC 2.7.11.17]
  CAMK2D (118083949): calcium/calmodulin-dependent protein kinase type II subunit delta isoform X1 [K04515; EC 2.7.11.17]
  CAMK2G (118096405): calcium/calmodulin-dependent protein kinase type II subunit gamma isoform X1 [K04515; EC 2.7.11.17]
  CAMK2B (118096835): calcium/calmodulin-dependent protein kinase type II subunit beta isoform X1 [K04515; EC 2.7.11.17]
  GNAS (118089017): guanine nucleotide-binding protein G(s) subunit alpha isoform X1 [K04632]
  118077036: guanine nucleotide-binding protein G(q) subunit alpha isoform X1 [K04634]
  118086473: guanine nucleotide-binding protein subunit alpha-11 [K04635]
  CACNA1C (118090932): voltage-dependent L-type calcium channel subunit alpha-1C isoform X1 [K04850]
  CACNA1D (118080704): voltage-dependent L-type calcium channel subunit alpha-1D [K04851]
  CACNA1F (118097569): voltage-dependent L-type calcium channel subunit alpha-1F [K04853]
  CACNA1S (118088554): voltage-dependent L-type calcium channel subunit alpha-1S isoform X1 [K04857]
  ITPR1 (118080803): inositol 1,4,5-trisphosphate receptor type 1 isoform X1 [K04958]
  ITPR2 (118091007): inositol 1,4,5-trisphosphate receptor type 2 isoform X1 [K04959]
  ITPR3 (118089408): inositol 1,4,5-trisphosphate receptor type 3 isoform X1 [K04960]
  FSHB (118086346): follitropin subunit beta [K05250]
  118079081: gonadotropin-releasing hormone [K05252]
  SRC (118088466): proto-oncogene tyrosine-protein kinase Src [K05704; EC 2.7.10.2]
  PLCB3 (118075670): 1-phosphatidylinositol 4,5-bisphosphate phosphodiesterase beta-3 isoform X1 [K05858; EC 3.1.4.11]
  PLCB4 (118082496): 1-phosphatidylinositol 4,5-bisphosphate phosphodiesterase beta-4 isoform X1 [K05858; EC 3.1.4.11]
  PLCB1 (118082497): 1-phosphatidylinositol 4,5-bisphosphate phosphodiesterase beta-1 isoform X1 [K05858; EC 3.1.4.11]
  PLCB2 (118083058): 1-phosphatidylinositol 4,5-bisphosphate phosphodiesterase beta-2 isoform X1 [K05858; EC 3.1.4.11]
  PTK2B (118082945): protein-tyrosine kinase 2-beta [K05871; EC 2.7.10.2]
  PRKCD (118080644): protein kinase C delta type isoform X1 [K06068; EC 2.7.11.13]
  MMP14 (118095008): matrix metalloproteinase-14 [K07763; EC 3.4.24.80]
  KRAS (118090655): GTPase KRas isoform X1 [K07827]
  118094849: GTPase KRas [K07827]
  NRAS (118089245): GTPase NRas [K07828]
  ADCY1 (118077681): adenylate cyclase type 1 [K08041; EC 4.6.1.1]
  ADCY2 (118077623): adenylate cyclase type 2 isoform X1 [K08042; EC 4.6.1.1]
  ADCY3 (118082958): adenylate cyclase type 3 [K08043; EC 4.6.1.1]
  ADCY4 (118078718): adenylate cyclase type 4 isoform X1 [K08044; EC 4.6.1.1]
  ADCY5 (118091724): adenylate cyclase type 5 isoform X1 [K08045; EC 4.6.1.1]
  ADCY6 (118077506): adenylate cyclase type 6 [K08046; EC 4.6.1.1]
  ADCY7 (118085993): adenylate cyclase type 7 isoform X1 [K08047; EC 4.6.1.1]
  ADCY8 (118089989): LOW QUALITY PROTEIN: adenylate cyclase type 8 [K08048; EC 4.6.1.1]
  ADCY9 (118092905): adenylate cyclase type 9 [K08049; EC 4.6.1.1]
  118094597: lutropin subunit beta [K08521]
  CGA (118082872): glycoprotein hormones alpha chain [K08522]
  HBEGF (118079379): heparin-binding EGF-like growth factor [K08523]
  EGR1 (118080537): early growth response protein 1 [K09203]
  118075436: cytosolic phospholipase A2 epsilon-like [K16342; EC 3.1.1.4]
  118083493: cytosolic phospholipase A2 beta-like isoform X1 [K16342; EC 3.1.1.4]
  118083547: cytosolic phospholipase A2 beta-like isoform X1 [K16342; EC 3.1.1.4]
  118083562: cytosolic phospholipase A2 epsilon-like [K16342; EC 3.1.1.4]
  118083572: cytosolic phospholipase A2 epsilon-like isoform X1 [K16342; EC 3.1.1.4]
  118083582: cytosolic phospholipase A2 epsilon-like [K16342; EC 3.1.1.4]
  118083588: cytosolic phospholipase A2 epsilon-like isoform X1 [K16342; EC 3.1.1.4]
  118083601: cytosolic phospholipase A2 epsilon-like [K16342; EC 3.1.1.4]
  PLA2G4F (118083607): LOW QUALITY PROTEIN: cytosolic phospholipase A2 zeta [K16342; EC 3.1.1.4]
  118087182: cytosolic phospholipase A2 epsilon-like [K16342; EC 3.1.1.4]
  118087251: cytosolic phospholipase A2 delta-like [K16342; EC 3.1.1.4]
  PLA2G4A (118088567): cytosolic phospholipase A2 isoform X1 [K16342; EC 3.1.1.4]
  118094147: cytosolic phospholipase A2 gamma-like isoform X1 [K16342; EC 3.1.1.4]
  118094148: cytosolic phospholipase A2 gamma-like isoform X1 [K16342; EC 3.1.1.4]
  118094149: cytosolic phospholipase A2 gamma-like [K16342; EC 3.1.1.4]
  PRKCB (118092573): protein kinase C beta type isoform X1 [K19662; EC 2.7.11.13]
